ammonia assimilation cycle II

Organism: Beta vulgaris subsp. vulgaris
Source: SugarbeetCyc enzyme list, placed on PMN pathways by enzyme name (computationally predicted pathway/genome database)

Identifier: PWY-6964
Synonyms: GS/GOGAT pathway
Pathway class: Ammonia Assimilation
Part of: superpathway of ammonia assimilation (plants)
Evidence in the reference record: computational

Summary (from the reference record of this pathway):
The primary nitrogen assimilation routes in photosynthetic eukaryotes and prokaryotes are nitrogen fixation, nitrate assimilation, and ammonia assimilation. Ammonia is liberated by photorespiration, protein and amino acid metabolism, and the breakdown of nitrogen transport compounds. The rate of ammonia generation during photorespiration is about 10 times the rate of nitrate assimilation. The ammonia released from photorespiration is immediately re-assimilated via the ammonia assimilation cycle. The net result of this cycle is the conversion of one molecule of ammonia to one molecule of glutamate at the expense of one ATP molecule. The pathway includes two steps catalyzed by glutamine synthetase (GS) and glutamate synthase (also known as glutamine oxoglutarate aminotansferase or GOGAT), and thus is often referred to as the GS/GOGAT pathway. Two types of GOGAT are known in photosynthetic organisms - NADH-dependent, and ferredoxin-dependent. NADH-GOGAT is found in the nucleus of vascular plants, fungi, and diatoms (see ammonia assimilation cycle I). The ferredoxin-dependent enzyme is only found in Cyanobacteria and photosynthetic eukaryotes (this pathway). An NADPH-dependent version of GOGAT is found in non-photosynthetic bacteria and archaea (see ammonia assimilation cycle III).

Steps:
1. ammonium + L-glutamate + ATP => H+ + L-glutamine + ADP + phosphate (EC 6.3.1.2; GLUTAMINESYN-RXN)
   enzyme: glutamine synthetase, encoded by BV7_161400_SZDM, BV9_203080_DJDZ, BV_001510_JFAU, BV_017390_UAUR, BV_019730_ZKNH
2. 2-oxoglutarate + L-glutamine + 2 reduced ferredoxin [iron-sulfur] cluster + 2 H+ => 2 L-glutamate + 2 oxidized ferredoxin [iron-sulfur] cluster (EC 1.4.7.1; GLUTAMATE-SYNTHASE-FERREDOXIN-RXN)
   enzyme: glutamate dehydrogenase (ferredoxin), encoded by BV3_062860_FSGP

Genes (6): BV7_161400_SZDM, BV9_203080_DJDZ, BV_001510_JFAU, BV_017390_UAUR, BV_019730_ZKNH, BV3_062860_FSGP
